# Inositol phosphate metabolism - Blautia liquoris
KEGG pathway bliq00562
Organism: Blautia liquoris (Prokaryotes > Bacteria > Clostridia > Blautia)
The steps and any description are KEGG's general ones. This genome's genes are matched to them by orthology.
Only part of this genome's gene assignments is listed here.
Class: Metabolism > Carbohydrate metabolism

Reactions:
* myo-Inositol <=> 2,4,6/3,5-Pentahydroxycyclohexanone. myo-Inositol + NAD+ <=> 2,4,6/3,5-Pentahydroxycyclohexanone + NADH + H+ (R01183, EC 1.1.1.18). Catalysed by myo-inositol 2-dehydrogenase / D-chiro-inositol 1-dehydrogenase: iolG (INP51_10140).
* 2,4,6/3,5-Pentahydroxycyclohexanone <=> 3D-3,5/4-Trihydroxycyclohexane-1,2-dione. 2,4,6/3,5-Pentahydroxycyclohexanone <=> 3D-3,5/4-Trihydroxycyclohexane-1,2-dione + H2O (R02782, EC 4.2.1.44). Catalysed by inosose dehydratase: iolE (INP51_10135).
* 3D-3,5/4-Trihydroxycyclohexane-1,2-dione => 5-Deoxy-D-glucuronate. 3D-3,5/4-Trihydroxycyclohexane-1,2-dione + H2O <=> 5-Deoxy-D-glucuronate (R08603, EC 3.7.1.22). Catalysed by 3D-(3,5/4)-trihydroxycyclohexane-1,2-dione acylhydrolase (decyclizing): iolD (INP51_10155).
* 2-Deoxy-5-keto-D-gluconic acid => 2-Deoxy-5-keto-D-gluconic acid 6-phosphate. 2-Deoxy-5-keto-D-gluconic acid + ATP <=> 2-Deoxy-5-keto-D-gluconic acid 6-phosphate + ADP (R05661, EC 2.7.1.92). Catalysed by 5-dehydro-2-deoxygluconokinase: iolC (INP51_10160).
* 3-Oxopropanoate => Acetyl-CoA. 3-Oxopropanoate + CoA + NAD+ <=> Acetyl-CoA + CO2 + NADH + H+ (R00705, EC 1.2.1.18, 1.2.1.27). Catalysed by malonate-semialdehyde dehydrogenase (acetylating) / methylmalonate-semialdehyde dehydrogenase: INP51_10150.
* 3-Oxopropanoate => Acetyl-CoA. 3-Oxopropanoate + CoA + NADP+ <=> Acetyl-CoA + CO2 + NADPH + H+ (R00706, EC 1.2.1.18). Catalysed by malonate-semialdehyde dehydrogenase (acetylating) / methylmalonate-semialdehyde dehydrogenase: INP51_10150.
* 1D-chiro-Inositol <=> 1-Keto-D-chiro-inositol. 1D-chiro-Inositol + NAD+ <=> 1-Keto-D-chiro-inositol + NADH + H+ (R09951, EC 1.1.1.369). Catalysed by myo-inositol 2-dehydrogenase / D-chiro-inositol 1-dehydrogenase: iolG.
